RNA biosynthesis > RNA polymerase II-dependent transcription > transcription co-activation > MEDIATOR complex > head module > component MED6
Setaria italica, MapMan bin assignment (PLAZA 5.0)

Identifier: 15.3.4.4.1.1
Parent bin: RNA biosynthesis > RNA polymerase II-dependent transcription > transcription co-activation > MEDIATOR complex > head module

Genes assigned to this bin (1):
- Seita.4G077300
